Organism: Populus trichocarpa
Source: PlantGSEA

Genes (3):
- Potri.001G182100
- Potri.006G100500
- Potri.016G116400

Gene set: KEGG_PYRIDOXINE_BIOSYNTHESIS_PROTEIN
pyridoxine biosynthesis protein
